Porphyrin and chlorophyll metabolism in Saccharomyces cerevisiae S288C
Subsystem of PanModelwithfullOG (Yeast-Species-GEMs, pan), a genome-scale metabolic model of Saccharomyces cerevisiae S288C. It holds 14 reactions and 27 genes.

reaction | equation | compartment | EC | gene rule | PMID
r_0081: 5-aminolevulinate synthase | H+ + L-glycine + succinyl-CoA -> 5-aminolevulinate + carbon dioxide + coenzyme A | mitochondrion | 2.3.1.37 | HEM1 [YDR232W] or yHMPu5000034611_Saturnispora_mendoncae@Seq_2010 or yHMPu5000035675_Kregervanrija_fluxuum@Seq_5760 | -
r_0479: glutamyl-tRNA synthetase | ATP + L-glutamate + tRNA(Glu) -> AMP + diphosphate + Glu-tRNA(Glu) | cytoplasm | 6.1.1.17 | GUS1 [YGL245W] or yHAB147_Kazachstania_taianensis@Seq_448 or yHAB155_Kazachstania_spencerorum@Seq_3179 or yHMPu5000026142_Citeromyces_matritensis@Seq_6210 or yHMPu5000034950_Citeromyces_hawaiiensis@Seq_1567 or yHMPu5000034952_Citeromyces_siamensis@Seq_452 | -
r_0480: glutamyl-tRNA synthetase | ATP + L-glutamate + tRNA(Glu) -> AMP + diphosphate + Glu-tRNA(Glu) | mitochondrion | 6.1.1.17 | MSE1 [YOL033W] | -
r_0935: porphobilinogen synthase | 2 5-aminolevulinate -> H+ + 2 H2O + porphobilinogen | cytoplasm | 4.2.1.24 | Spathaspora_hagerdaliae@Seq_6604 or HEM2 [YGL040C] | -
r_0557: hydroxymethylbilane synthase | H2O + 4 porphobilinogen -> 4 ammonium + preuroporphyrinogen | cytoplasm | 2.5.1.61 | HEM3 [YDL205C] or yHMPu5000035261_Candida_ponderosae@Seq_3075 | -
r_1083: uroporphyrinogen-III synthase | preuroporphyrinogen -> H2O + uroporphyrinogen III | cytoplasm | 4.2.1.75 | HEM4 [YOR278W] | -
r_1081: uroporphyrinogen decarboxylase (uroporphyrinogen III) | 4 H+ + uroporphyrinogen III -> 4 carbon dioxide + coproporphyrinogen III | cytoplasm | 4.1.1.37 | HEM12 [YDR047W] or yHAB155_Kazachstania_spencerorum@Seq_6203 or yHMPu5000035282_Trigonopsis_vinaria@Seq_497 | -
r_0304: coproporphyrinogen oxidase (O2 required) | coproporphyrinogen III + 2 H+ + oxygen -> 2 carbon dioxide + 2 H2O + protoporphyrinogen | cytoplasm | 1.3.3.3 | HEM13 [YDR044W] or yHMPu5000026142_Citeromyces_matritensis@Seq_350 | -
r_1082: uroporphyrinogen methyltransferase | 2 S-adenosyl-L-methionine + uroporphyrinogen III -> H+ + precorrin-2 + 2 S-adenosyl-L-homocysteine | cytoplasm | 2.1.1.107 | MET1 [YKR069W] | -
r_0998: sirohydrochlorin dehydrogenase | NAD + precorrin-2 -> H+ + NADH + sirohydrochlorin | cytoplasm | 1.3.1.76, 4.99.1.4 | MET8 [YBR213W] | -
r_0999: sirohydrochlorin ferrochetalase | iron(2+) + sirohydrochlorin -> 3 H+ + siroheme | cytoplasm | 1.3.1.76, 4.99.1.4 | MET8 [YBR213W] | -
r_0942: protoporphyrinogen oxidase | 3 oxygen + 2 protoporphyrinogen -> 6 H2O + 2 protoporphyrin | mitochondrion | 1.3.3.4 | HEM14 [YER014W] | -
r_0436: ferrochelatase | iron(2+) + protoporphyrin -> ferroheme b + 2 H+ | mitochondrion | 4.99.1.1 | HEM15 [YOR176W] or yHMPu5000034673_Blastobotrys_nivea@Seq_6800 | -
r_0531: Heme O synthase | farnesyl diphosphate + ferroheme b + H2O -> diphosphate + heme o | mitochondrion | 2.5.1.- | COX10 [YPL172C] or yHAB153_Kazachstania_rosinii@Seq_2644 | -

Genes: HEM1, yHMPu5000034611_Saturnispora_mendoncae@Seq_2010, yHMPu5000035675_Kregervanrija_fluxuum@Seq_5760, HEM13, yHMPu5000026142_Citeromyces_matritensis@Seq_350, HEM15, yHMPu5000034673_Blastobotrys_nivea@Seq_6800, GUS1, yHAB147_Kazachstania_taianensis@Seq_448, yHAB155_Kazachstania_spencerorum@Seq_3179, yHMPu5000026142_Citeromyces_matritensis@Seq_6210, yHMPu5000034950_Citeromyces_hawaiiensis@Seq_1567, yHMPu5000034952_Citeromyces_siamensis@Seq_452, MSE1, COX10, yHAB153_Kazachstania_rosinii@Seq_2644, HEM3, yHMPu5000035261_Candida_ponderosae@Seq_3075, Spathaspora_hagerdaliae@Seq_6604, HEM2, HEM14, MET8, HEM12, yHAB155_Kazachstania_spencerorum@Seq_6203, yHMPu5000035282_Trigonopsis_vinaria@Seq_497, MET1, HEM4